Organism: Antarcticibacterium flavum. Proteins placed by automatic annotation (unreviewed entries).

Sub-pathway: S-adenosyl-L-methionine from L-methionine
Step 1 of 1: methionine adenosyltransferase (EC 2.5.1.6). Genes: metK (FHG64_05545, A0A5B7X0P0)
  L-methionine + ATP + H2O = S-adenosyl-L-methionine + phosphate + diphosphate [RHEA:21080]

Pathway: S-adenosyl-L-methionine biosynthesis (amino-acid biosynthesis) in Antarcticibacterium flavum.
